NAD(+) biosynthesis in Veillonella montpellierensis DNF00314

Class: Cofactor biosynthesis. Proteins placed by automatic annotation (unreviewed entries).

Sub-pathway: nicotinate D-ribonucleotide from nicotinate
Step 1 of 1: nicotinate phosphoribosyltransferase (EC 6.3.4.21). Genes: HMPREF0872_07770 (A0A096AIB6)
  5-phospho-alpha-D-ribose 1-diphosphate + nicotinate + ATP + H2O = nicotinate beta-D-ribonucleotide + ADP + phosphate + diphosphate [RHEA:36163]

Sub-pathway: deamido-NAD(+) from nicotinate D-ribonucleotide
Step 1 of 1: nicotinate-nucleotide adenylyltransferase (EC 2.7.7.18). Genes: nadD (HMPREF0872_07760, A0A096AHJ0)
  nicotinate beta-D-ribonucleotide + ATP + H(+) = deamido-NAD(+) + diphosphate [RHEA:22860]

Sub-pathway: NAD(+) from deamido-NAD(+) (ammonia route)
Step 1 of 1: NAD(+) synthase (EC 6.3.1.5). Genes: HMPREF0872_07765 (A0A096CMQ1)
  deamido-NAD(+) + NH4(+) + ATP = AMP + diphosphate + NAD(+) + H(+) [RHEA:21188]
